# Two-component system - Chromobacterium violaceum
KEGG pathway cvi02020
Organism: Chromobacterium violaceum (Prokaryotes > Bacteria > Betaproteobacteria > Chromobacterium)
Projected from a reference pathway through KEGG orthologs, so not all of it need apply to this organism.
Class: Environmental Information Processing > Signal transduction

[Interactions and regulation (reference wiring, genes placed by orthology)]
Orthophosphate is linked to phoR (relation type not given).
phoR activates phoB by phosphorylation.
phoB induces expression of phoA2/phoA1.
Nitrate/Nitrite is linked to narX (relation type not given).
narX activates narL by phosphorylation.
narL represses expression of frdA, frdB, frdC and frdD.
narL induces expression of narG, narH, narJ and narI.
Potassium cation is linked to ompB (relation type not given).
ompB activates ompR by phosphorylation.
CV_3844 [rstB]/CV_0760 [rstB] activates CV_3843 [rstA] by phosphorylation.
L-Noradrenaline/L-Adrenaline activates qseC/armS.
qseC/armS activates qseB/CV_2635 [qseB] by phosphorylation.
qseB/CV_2635 [qseB] induces expression of fliC3 group (fliC3, fliC1, flaD, fliC2), fliA2/fliA1 and lafT/motA1/motA2.
Potassium cation activates kdpD.
kdpD activates kdpE by phosphorylation.
kdpE induces expression of kdpA, kdpB and kdpC.
glnD activates glnB.
glnB activates ntrB.
ntrB activates glnG by phosphorylation.
glnG induces expression of glnA group (glnA, CV_4298 [glnA], CV_1448 [glnA], CV_2024 [glnA]).
Nitrogen is linked to ntrB and atoS (relation type not given).
atoS activates CV_4259 [ntrX] by phosphorylation.
pilS activates the complex of pilR + rpoN by phosphorylation.
The complex of pilR + rpoN induces expression of pilE2.
L-Noradrenaline/L-Adrenaline is linked to qseC/armS (relation type not given).
qseC/armS indirectly activates CV_4218 [glrK].
CV_4218 [glrK] activates the complex of CV_4220 [glrR] + rpoN by phosphorylation.
The complex of cheA group (cheA, cheA1, cheA2, CV_3450 [cheA]) + tap group (tap, tar, nahY, trg, CV_2646 [mcp], CV_1652 [mcp], CV_2509 [mcp], CV_1011 [mcp], CV_1013 [mcp], CV_0899 [mcp], CV_2852 [mcp], CV_3285 [mcp], CV_0265 [mcp], CV_3320 [mcp], CV_1698 [mcp], CV_0713 [mcp], CV_3866 [mcp], CV_4156 [mcp], CV_4155 [mcp], CV_0095 [mcp], CV_2463 [mcp], CV_3438 [mcp], CV_1716 [mcp], CV_1358 [mcp], CV_2513 [mcp], CV_0257 [mcp], CV_1328 [mcp], CV_2859 [mcp], CV_1080 [mcp], CV_1081 [mcp], CV_1454 [mcp], CV_1850 [mcp], CV_2907 [mcp], CV_4244 [mcp], CV_3649 [mcp]) + cheW2/cheW1/cheW3 activates cheY4 group (cheY4, cheY3, cheY1, cheY2, CV_2889 [cheY]), cheB3 group (cheB3, cheB1, cheB2, CV_3139 [cheB]) and cheV2/cheV1/cheV3 by phosphorylation.
cheB3 group inhibits tap group by demethylation.
cheR3 group (cheR3, cheR2, cheR1, CV_1580 [cheR]) activates tap group by methylation.
CV_0103 [algZ] activates CV_0207 [algR] by phosphorylation.
Oxygen is linked to CV_3089 [fixL] (relation type not given).
CV_2600 [ssrA] activates CV_2599 [ssrB] by phosphorylation.
CV_2599 [ssrB] induces expression of CV_2600 [ssrA] and CV_2599 [ssrB].
rpoN induces expression of CV_3445 [flrB].
CV_3445 [flrB] activates CV_3138 [flrC] by phosphorylation.
CV_0896 [regB] activates hydG by phosphorylation.
hydG induces expression of CV_0175 [CYC], petA, petB, petC, CV_1174 [ccoN], CV_1173 [ccoO], CV_1172 [ccoQ], CV_1171 [ccoP], cioA and cioB.
CV_2644 [hsbR]/CV_3505 [hsbR] inhibits CV_3444 [hsbA]/CV_2645 [hsbA] by phosphorylation.
CV_3444 [hsbA]/CV_2645 [hsbA] inhibits flgM/CV_2986 [flgM].
flgM/CV_2986 [flgM] inhibits fliA2/fliA1.

[Genes]
phoR (CV_0563): phosphate regulon sensor protein phoR [K07636; EC 2.7.13.3]
phoB (CV_0562): phosphate regulon transcriptional regulatory protein phoB [K07657]
phoA2 (CV_1513): alkaline phosphatase precursor [K01077; EC 3.1.3.1]
phoA1 (CV_1514): alkaline phosphatase precursor [K01077; EC 3.1.3.1]
phoD (CV_4282): phosphodiesterase I [K01113; EC 3.1.3.1]
pstS (CV_0938): ABC transporter phosphate-binding protein [K02040]
ompB (CV_0217): protein histidine kinase/phosphatase sensor for OmpR [K07638; EC 2.7.13.3]
ompR (CV_0216): response regulator OmpR [K07659]
CV_3844: probable two-component sensor protein [K07639; EC 2.7.13.3]
CV_0760: probable two-component sensor protein [K07639; EC 2.7.13.3]
CV_3843: probable two-component response regulator [K07661]
htrA (CV_3294): periplasmic serine protease [K04771; EC 3.4.21.107]
mucD (CV_2061): serine protease MucD precursor [K04771; EC 3.4.21.107]
CV_2732: probable membrane protein [K07799]
CV_2733: probable drug efflux pump transmembrane protein [K07788]
CV_2734: probable drug efflux pump transmembrane protein [K07789]
qseC (CV_0892): sensor protein qseC [K07645; EC 2.7.13.3]
armS (CV_2634): two-component sensor kinase [K07645; EC 2.7.13.3]
qseB (CV_0891): Transcriptional regulatory protein qseB [K07666]
CV_2635: probable two-component response regulator [K07666]
fliC3 (CV_3878): flagellin [K02406]
fliC1 (CV_3879): flagellin [K02406]
flaD (CV_3011): flagellin D [K02406]
fliC2 (CV_2495): flagellin [K02406]
fliA2 (CV_2990): RNA polymerase sigma factor for flagellar operon [K02405]
fliA1 (CV_1022): RNA polymerase sigma factor for flagellar operon [K02405]
lafT (CV_2989): chemotaxis lafT protein [K02556]
motA1 (CV_2026): chemotaxis motA protein [K02556]
motA2 (CV_1021): chemotaxis motA protein [K02556]
kdpD (CV_1596): two-component regulatory protein sensor kinase [K07646; EC 2.7.13.3]
kdpE (CV_1595): kdp operon transcriptional regulatory protein kdpE [K07667]
kdpA (CV_1599): K+-transporting ATPase [K01546]
kdpB (CV_1598): potassium-transporting ATPase B chain [K01547; EC 7.2.2.6]
kdpC (CV_1597): K+-transporting ATPase [K01548]
ctaA (CV_0606): cytochrome aa3 oxidase assembly protein [K02259; EC 1.17.99.9]
dnaA (CV_0001): chromosomal replication iniciator protein DnaA [K02313]
vanX (CV_0902): d-alanyl-d-alanine dipeptidase [K08641; EC 3.4.13.22]
CV_3935: probable d-alanyl-d-alanine dipeptidase [K08641; EC 3.4.13.22]
dcuB (CV_3370): anaerobic C4-dicarboxylate membrane transporter protein [K07792]
maeN (CV_2167): Na+/malate symporter [K11616]
CV_0103: probable two-component system sensor protein [K08082; EC 2.7.13.3]
CV_0207: probable two-component system, regulatory protein [K08083]
narX (CV_2534): transmembrane nitrate/nitrite sensor kinase transcription regulator protein [K07673; EC 2.7.13.3]
narL (CV_2535): nitrate/nitrite response regulator protein narL [K07684]
narG (CV_2543): respiratory nitrate reductase alpha chain [K00370; EC 1.7.5.1, 1.7.99.-]
narH (CV_2542): nitrate reductase [K00371; EC 1.7.5.1, 1.7.99.-]
narI (CV_2540): nitrate reductase [K00374; EC 1.7.5.1, 1.7.99.-]
narJ (CV_2541): nitrate reductase [K00373]
frdA (CV_3369): fumarate reductase flavoprotein subunit [K00244; EC 1.3.5.1]
frdB (CV_3368): fumarate reductase, subunit B [K00245; EC 1.3.5.1]
frdC (CV_3367): fumarate reductase, subunit C [K00246]
frdD (CV_3366): fumarate reductase, subunit D [K00247]
rcsB (CV_2401): capsula synthesis response regulator transcription regulator protein [K07687]
CV_1869: probable two-component response regulator, LuxR family [K07687]
evgS (CV_2400): sensor protein evgS precursor [K07679; EC 2.7.13.3]
ampC (CV_1310): beta-lactamase [K01467; EC 3.5.2.6]
fimD (CV_1296): outer membrane usher protein precursor [K07347]
glnD (CV_2917): protein-PII uridylyltransferase [K00990; EC 2.7.7.59]
glnB (CV_2045): nitrogen regulatory protein P-II-1 [K04751]
ntrB (CV_3591): two-component sensor NtrB [K07708; EC 2.7.13.3]
glnG (CV_3592): nitrogen assimilation regulatory response regulator/transcription regulator protein [K07712]
CV_4298: probable glutamine synthetase [K01915; EC 6.3.1.2]
CV_1448: probable glutamine synthetase [K01915; EC 6.3.1.2]
CV_2024: probable glutamine synthetase [K01915; EC 6.3.1.2]
glnA (CV_3589): glutamine synthetase [K01915; EC 6.3.1.2]
atoS (CV_4260): sensor protein atoS [K13598; EC 2.7.13.3]
CV_4259: probable nitrogen assimilation regulatory protein NtrX [K13599]
atoB (CV_2088): acetyl-CoA C-acetyltransferase [K00626; EC 2.3.1.9]
phaA (CV_2790): acetyl-CoA C-acetyltransferase [K00626; EC 2.3.1.9]
dctA (CV_3707): C4-dicarboxylic acids transport protein (Na+/H+ dicarboxylate symporter) [K11103]
pilS (CV_0074): two-component system sensor protein [K02668; EC 2.7.13.3]
pilR (CV_0073): two-component system, regulatory protein [K02667]
rpoN (CV_3332): RNA polymerase N (sigma54) factor [K03092]
pilE2 (CV_4209): type IV pilin [K02650]
CV_4218: probable two-component system sensor kinase [K07711; EC 2.7.13.3]
CV_4220: probable two-component transcriptional regulator [K07715]
cheR3 (CV_3693): chemotaxis protein methyltransferase [K00575; EC 2.1.1.80]
cheR2 (CV_3437): chemotaxis protein methyltransferase [K00575; EC 2.1.1.80]
cheR1 (CV_2507): probable chemotaxis protein methyltransferase [K00575; EC 2.1.1.80]
CV_1580: probable two-component hybrid sensor-regulator protein [K00575; EC 2.1.1.80]
CV_2646: probable methyl-accepting chemotaxis protein [K03406]
CV_1652: probable methyl-accepting chemotaxis protein [K03406]
CV_2509: probable methyl-accepting chemotaxis transducer transmembrane protein [K03406]
CV_1011: probable methyl-accepting chemotaxis protein II [K03406]
CV_1013: probable methyl-accepting chemotaxis protein II [K03406]
CV_0899: probable methyl-accepting chemotaxis protein [K03406]
CV_2852: probable methyl-accepting chemotaxis protein [K03406]
CV_3285: probable methyl-accepting chemotaxis protein [K03406]
CV_0265: probable methyl-accepting chemotaxis protein [K03406]
CV_3320: probable methyl-accepting chemotaxis protein [K03406]
CV_1698: probable methyl-accepting chemotaxis protein [K03406]
CV_0713: probable methyl-accepting chemotaxis transducer [K03406]
CV_3866: probable methyl-accepting chemotaxis protein [K03406]
CV_4156: probable methyl-accepting chemotaxis protein [K03406]
CV_4155: probable methyl-accepting chemotaxis transducer [K03406]
CV_0095: probable methyl-accepting chemotaxis transducer [K03406]
CV_2463: probable methyl-accepting chemotaxis protein [K03406]
CV_3438: probable methyl-accepting chemotaxis protein [K03406]
CV_1716: probable methyl-accepting chemotaxis protein [K03406]
CV_1358: probable methyl-accepting chemotaxis protein IV [K03406]
CV_2513: probable methyl-accepting chemotaxis protein [K03406]
CV_0257: probable methyl-accepting chemotaxis protein [K03406]
CV_1328: probable methyl-accepting chemotaxis protein [K03406]
CV_2859: probable methyl-accepting chemotaxis protein [K03406]
tap (CV_0627): methyl-accepting chemotaxis protein IV [K03406]
tar (CV_0031): methyl-accepting chemotaxis protein II [K03406]
CV_1080: probable methyl-accepting chemotaxis protein [K03406]
CV_1081: probable methyl-accepting chemotaxis protein [K03406]
nahY (CV_1417): methyl-accepting chemotaxis transducer protein [K03406]
CV_1454: probable methyl-accepting chemotaxis protein [K03406]
CV_1850: probable methyl-accepting chemotaxis transducer [K03406]
CV_2907: probable methyl-accepting chemotaxis transmembrane protein [K03406]
CV_4244: probable methyl-accepting chemotaxis transducer [K03406]
trg (CV_4297): methyl-accepting chemotaxis protein III (MCP-III) [K03406]
CV_3649: probable methyl-accepting chemotaxis protein with HAMP domain [K03406]
cheW2 (CV_3441): purine-binding chemotaxis protein [K03408]
cheW1 (CV_2508): signal transduction chemotaxis protein [K03408]
cheW3 (CV_1012): signal transduction chemotaxis protein [K03408]
cheA (CV_3442): chemotaxis protein CheA [K03407; EC 2.7.13.3]
CV_3450: probable chemotaxis protein CheA [K03407; EC 2.7.13.3]
cheA1 (CV_2510): chemotaxis protein CheA [K03407; EC 2.7.13.3]
cheA2 (CV_1014): chemotaxis protein CheA [K03407; EC 2.7.13.3]
cheY4 (CV_3443): chemotaxis protein cheY [K03413]
cheY3 (CV_3448): chemotaxis regulator protein CheY [K03413]
cheY1 (CV_2512): chemotaxis protein CheY [K03413]
cheY2 (CV_1016): chemotaxis protein CheY [K03413]
CV_2889: probable chemotaxis regulator protein [K03413]
cheB3 (CV_3436): protein-glutamate methylesterase [K03412; EC 3.1.1.61, 3.5.1.44]
cheB1 (CV_2506): protein-glutamate methylesterase [K03412; EC 3.1.1.61, 3.5.1.44]
CV_3139: probable protein-glutamate methylesterase [K03412; EC 3.1.1.61, 3.5.1.44]
cheB2 (CV_1009): protein-glutamate methylesterase [K03412; EC 3.1.1.61, 3.5.1.44]
cheV2 (CV_3446): chemotaxis protein CheV [K03415]
cheV1 (CV_3447): chemotaxis protein CheV [K03415]
cheV3 (CV_3032): chemotaxis protein CheV [K03415]
CV_0919: probable C4-dicarboxylate-binding periplasmic protein [K11688]
CV_1370: conserved hypothetical protein [K11688]
dctQ (CV_0918): C4-dicarboxylate transport system, permease small subunit [K11689]
CV_0917: probable C4-dicarboxylate transporter large subunit [K11690]
CV_3089: probable two-component system [K14986; EC 2.7.13.3]
CV_2600: probable two-component sensor/regulator [K14978]
CV_2599: probable two-component response regulator, LuxR family [K14979]
CV_3445: probable two-component sensor [K10942; EC 2.7.13.3]
CV_3138: probable two-component response regulator [K10943]
gltL (CV_0117): ABC superfamily (glutamate/aspartate transporter), ATP-binding protein [K10004; EC 7.4.2.1]
gltK (CV_0118): glutamate/aspartate transport system permease protein [K10002]
gltJ (CV_0119): glutamate/aspartate transport system permease [K10003]
CV_0120: probable amino acid ABC transporter, periplasmic amino acid-binding protein [K10001]
CV_0738: probable transcriptional regulator Crp/Fnr-family [K10914]
CV_2987: probable transcription regulator, Crp/Fnr family [K10914]
CV_4158: probable glutaminase [K01425; EC 3.5.1.2]
CV_0896: probable two-component sensor [K15011; EC 2.7.13.3]
hydG (CV_0897): two-component response sensor-transcriptional regulatory protein [K15012]
petA (CV_4008): ubiquinol-cytochrome c reductase [K00411; EC 7.1.1.8]
petB (CV_4007): ubiquinol-cytochrome c reductase [K00412]
petC (CV_4006): ubiquinol-cytochrome c reductase [K00413]
CV_0175: probable cytochrome C transmembrane protein [K08738]
CV_1174: probable cytochrome-c oxidase, subunit I [K00404; EC 7.1.1.9]
CV_1173: probable cytochrome-c oxidase, subunit II [K00405]
CV_1172: hypothetical protein [K00407]
CV_1171: probable cytochrome-c oxidase, subunit III [K00406]
cioA (CV_3658): cyanide insensitive terminal oxidase [K00425; EC 7.1.1.7]
cioB (CV_3657): cytochrome bd-I oxidase subunit II [K00426; EC 7.1.1.7]
natC (CV_3925): periplasmic type I secretion system [K12340]
kpsD (CV_0773): capsule polysaccharide export system periplasmic protein [K01991]
CV_3140: probable protein-tyrosine-phosphatase [K25307; EC 3.1.3.48]
neuC (CV_4033): N-acetylglucosamine-6-phosphate 2-epimerase/N-acetylglucosamine-6-phosphatase [K01791; EC 5.1.3.14]
wecB (CV_4020): UDP-N-acetylglucosamine 2-epimerase [K01791; EC 5.1.3.14]
wecC (CV_4019): UDP-N-acetyl-D-mannosaminuronic acid dehydrogenase [K02472; EC 1.1.1.336]
CV_1718: probable sensor/response regulator hybrid [K20974; EC 2.7.13.3]
CV_2644: probable two-component response regulator [K20977]
CV_3505: probable two-component response regulator [K20977]
CV_3444: conserved hypothetical protein [K20978]
CV_2645: conserved hypothetical protein [K20978]
flgM (CV_1000): negative regulator of flagellin synthesis [K02398]
CV_2986: hypothetical protein [K02398]
